Sporosarcina_sp__MAG_01__testmultiplegenomes_RAST_fbamodel_SEED_model (TheMEMOLab/SalmonMicrobialGenomeAtlas_SMGA): Amino sugar and nucleotide sugar metabolism
Organism: Sporosarcina sp.
8 reactions and 10 genes.
The model file names no subsystems; reactions are grouped by the subsystem or pathway that their identifiers have in BiGG, VMH, KEGG or MetaCyc, so a group may be only a fragment of its pathway.

1. CTP N acetylneuraminate cytidylyltransferase (rxn00827_c0), EC 2.7.7.43
   CTP + Neu5Ac -> PPi + H+ + CMP-N-acetylneuraminate  (cytosol_0)
   Genes: Sporosarcina_sp._MAG_01__testmultiplegenomes.RAST.CDS.1677

2. N-Acetyl-D-glucosamine-6-phosphate amidohydrolase (rxn01484_c0), EC 3.5.1.25
   H2O + N-Acetyl-D-glucosamine 6-phosphate <-> Acetate + D-Glucosamine phosphate  (cytosol_0)
   Genes: Sporosarcina_sp._MAG_01__testmultiplegenomes.RAST.CDS.2507

3. D glucosamine 6 phosphate aminohydrolase ketol isomerizing (rxn00552_c0), EC 3.5.99.6
   H2O + D-Glucosamine phosphate -> NH3 + D-fructose-6-phosphate  (cytosol_0)
   Genes: Sporosarcina_sp._MAG_01__testmultiplegenomes.RAST.CDS.2613

4. D-Glucosamine 1-phosphate 1,6-phosphomutase (rxn01485_c0), EC 5.4.2.10
   D-Glucosamine1-phosphate <-> D-Glucosamine phosphate  (cytosol_0)
   Genes: Sporosarcina_sp._MAG_01__testmultiplegenomes.RAST.CDS.1293 or Sporosarcina_sp._MAG_01__testmultiplegenomes.RAST.CDS.2230

5. UDP-N-acetylmuramate:NADP+ oxidoreductase (rxn02285_c0), EC 1.1.1.158, 1.3.1.98
   NADP + UDP-MurNAc <-> NADPH + H+ + UDP-N-acetylglucosamine enolpyruvate  (cytosol_0)
   Genes: Sporosarcina_sp._MAG_01__testmultiplegenomes.RAST.CDS.2140

6. Acetyl-CoA:D-glucosamine-1-phosphate N-acetyltransferase (rxn03638_c0), EC 2.3.1.157
   Acetyl-CoA + D-Glucosamine1-phosphate -> CoA + H+ + N-Acetyl-D-glucosamine1-phosphate  (cytosol_0)
   Genes: (Sporosarcina_sp._MAG_01__testmultiplegenomes.RAST.CDS.2084 or Sporosarcina_sp._MAG_01__testmultiplegenomes.RAST.CDS.2146) and (Sporosarcina_sp._MAG_01__testmultiplegenomes.RAST.CDS.2146 or Sporosarcina_sp._MAG_01__testmultiplegenomes.RAST.CDS.2084)

7. UTP:N-acetyl-alpha-D-glucosamine-1-phosphate uridylyltransferase (rxn00293_c0), EC 2.7.7.23
   UTP + N-Acetyl-D-glucosamine1-phosphate -> PPi + UDP-N-acetylglucosamine  (cytosol_0)
   Genes: (Sporosarcina_sp._MAG_01__testmultiplegenomes.RAST.CDS.2146 or Sporosarcina_sp._MAG_01__testmultiplegenomes.RAST.CDS.2084) and (Sporosarcina_sp._MAG_01__testmultiplegenomes.RAST.CDS.2084 or Sporosarcina_sp._MAG_01__testmultiplegenomes.RAST.CDS.2146)

8. Phosphoenolpyruvate UDP N acetyl D glucosamine 1 carboxyvinyl transferase (rxn00461_c0), EC 2.5.1.7
   UDP-N-acetylglucosamine + Phosphoenolpyruvate -> Phosphate + UDP-N-acetylglucosamine enolpyruvate  (cytosol_0)
   Genes: Sporosarcina_sp._MAG_01__testmultiplegenomes.RAST.CDS.984 or Sporosarcina_sp._MAG_01__testmultiplegenomes.RAST.CDS.27

Genes: Sporosarcina_sp._MAG_01__testmultiplegenomes.RAST.CDS.1677, Sporosarcina_sp._MAG_01__testmultiplegenomes.RAST.CDS.2507, Sporosarcina_sp._MAG_01__testmultiplegenomes.RAST.CDS.2613, Sporosarcina_sp._MAG_01__testmultiplegenomes.RAST.CDS.2140, Sporosarcina_sp._MAG_01__testmultiplegenomes.RAST.CDS.984, Sporosarcina_sp._MAG_01__testmultiplegenomes.RAST.CDS.27, Sporosarcina_sp._MAG_01__testmultiplegenomes.RAST.CDS.2084, Sporosarcina_sp._MAG_01__testmultiplegenomes.RAST.CDS.2146, Sporosarcina_sp._MAG_01__testmultiplegenomes.RAST.CDS.1293, Sporosarcina_sp._MAG_01__testmultiplegenomes.RAST.CDS.2230